One subsystem of EMBL GEMs Serinicoccus profundi MCCC 1A05965, a genome-scale metabolic model of Serinicoccus profundi MCCC 1A05965: 38 reactions and 34 genes.
The model file names no subsystems; reactions are grouped by the subsystem or pathway that their identifiers have in BiGG, VMH, KEGG or MetaCyc, so a group may be only a fragment of its pathway.

1. Acetoacetate transport via proton symport
   Acetoacetate [extracellular space] + H+ [extracellular space] <-> Acetoacetate [cytosol] + H+ [cytosol]
   Genes: WP_010146958.1

2. Acetaldehyde reversible transport
   Acetaldehyde [extracellular space] <-> Acetaldehyde [cytosol]
   Genes: none (spontaneous)

3. 2 oxoglutarate reversible transport via symport
   2-Oxoglutarate [extracellular space] + H+ [extracellular space] <-> 2-Oxoglutarate [cytosol] + H+ [cytosol]
   Genes: WP_010148376.1

4. Alanine-Sodium symporter
   L-Alanine [extracellular space] + Sodium [extracellular space] -> L-Alanine [cytosol] + Sodium [cytosol]
   Genes: WP_010148862.1

5. D arabinose reversible transport
   D Arabinose [extracellular space] <-> D Arabinose [cytosol]

6. L arganine reversible transport via proton symport
   L-Arginine [extracellular space] + H+ [extracellular space] -> L-Arginine [cytosol] + H+ [cytosol]
   Genes: WP_010145990.1 or WP_010147511.1

7. ARGtiDF
   L-Arginine [extracellular space] <-> L-Arginine [cytosol]
   Genes: WP_010147335.1

8. Butyrate transport via proton symport, reversible
   Butyrate (n-C4:0) [extracellular space] + H+ [extracellular space] <-> Butyrate (n-C4:0) [cytosol] + H+ [cytosol]
   Genes: WP_010146958.1

9. Choline transport via proton symport
   Choline [extracellular space] + H+ [extracellular space] <-> Choline [cytosol] + H+ [cytosol]
   Genes: WP_010147021.1

10. CO2 transporter via diffusion
   CO2 [extracellular space] <-> CO2 [cytosol]
   Genes: none (spontaneous)

11. Deoxycytidine transport in via proton symport
   Deoxycytidine [extracellular space] + H+ [extracellular space] -> Deoxycytidine [cytosol] + H+ [cytosol]
   Genes: WP_010146212.1

12. D lactate transport via proton symport
   H+ [extracellular space] + D-Lactate [extracellular space] <-> H+ [cytosol] + D-Lactate [cytosol]
   Genes: WP_010147595.1

13. Deoxyribose transport via ABC system
   ATP [cytosol] + H2O [cytosol] + Deoxyribose [extracellular space] -> ADP [cytosol] + H+ [cytosol] + Phosphate [cytosol] + Deoxyribose [cytosol]
   Genes: WP_010146813.1 and WP_010146815.1 and WP_010146816.1 and WP_010146817.1

14. Ethanolamine transport via diffusion  extracellular
   Ethanolamine [extracellular space] <-> Ethanolamine [cytosol]

15. L-fucose transport via proton symport
   L-Fucose [extracellular space] + H+ [extracellular space] <-> L-Fucose [cytosol] + H+ [cytosol]
   Genes: WP_010146677.1

16. Glyceraldehyde facilitated diffusion
   D-Glyceraldehyde [extracellular space] <-> D-Glyceraldehyde [cytosol]
   Genes: WP_010147642.1

17. Glycerol transport via channel
   Glycerol [cytosol] <-> Glycerol [extracellular space]
   Genes: WP_010147642.1

18. Guanine reversible transport via proton symport
   Guanine [extracellular space] + H+ [extracellular space] -> Guanine [cytosol] + H+ [cytosol]
   Genes: WP_010148148.1

19. H2O transport via diffusion
   H2O [extracellular space] <-> H2O [cytosol]
   Genes: none (spontaneous)

20. H2St
   Hydrogen sulfide [extracellular space] <-> Hydrogen sulfide [cytosol]
   Genes: none (spontaneous)

21. Hypoxanthine reversible transport via proton symport
   H+ [extracellular space] + Hypoxanthine [extracellular space] -> H+ [cytosol] + Hypoxanthine [cytosol]
   Genes: WP_010148148.1

22. Potassium reversible transport  via proton symport
   H+ [extracellular space] + Potassium [extracellular space] -> H+ [cytosol] + Potassium [cytosol]
   Genes: WP_010145902.1 or WP_010147905.1 or WP_010149292.1

23. LYStiDF
   L-Lysine [extracellular space] <-> L-Lysine [cytosol]
   Genes: WP_010147335.1

24. Sodium proton antiporter  HNA is 11
   Sodium [cytosol] + H+ [extracellular space] -> H+ [cytosol] + Sodium [extracellular space]
   Genes: WP_010146122.1 or WP_010146902.1 or WP_010147226.1 or WP_010147229.1 or WP_010147230.1 or WP_010147317.1 or WP_010148265.1

25. Ammonia reversible transport
   Ammonium [extracellular space] <-> Ammonium [cytosol]
   Genes: WP_010148157.1 (can also be spontaneous)

26. NMN permease
   NMN [extracellular space] -> NMN [cytosol]
   Genes: WP_010148579.1

27. O2 transport  diffusion
   O2 [extracellular space] <-> O2 [cytosol]
   Genes: none (spontaneous)

28. Ornithine transport via diffusion
   Ornithine [extracellular space] <-> Ornithine [cytosol]
   Genes: WP_010147335.1

29. Phosphate reversible transport via symport
   H+ [extracellular space] + Phosphate [extracellular space] <-> H+ [cytosol] + Phosphate [cytosol]
   Genes: WP_010146662.1 or WP_010147985.1

30. Pantothenate reversible transport via proton symport
   H+ [extracellular space] + (R)-Pantothenate [extracellular space] <-> H+ [cytosol] + (R)-Pantothenate [cytosol]
   Genes: WP_010146641.1

31. L proline reversible transport via proton symport
   H+ [extracellular space] + L-Proline [extracellular space] <-> H+ [cytosol] + L-Proline [cytosol]
   Genes: WP_010147344.1 or WP_081480483.1

32. Putrescine transport in via proton symport, reversible
   H+ [extracellular space] + Putrescine [extracellular space] -> H+ [cytosol] + Putrescine [cytosol]

33. Pyridoxine transport via diffusion
   Pyridoxine [extracellular space] <-> Pyridoxine [cytosol]

34. SO4t4 2
   2 Sodium [extracellular space] + Sulfate [extracellular space] -> 2 Sodium [cytosol] + Sulfate [cytosol]
   Genes: WP_010146662.1

35. Spermidine transport out via proton antiport
   Spermidine [cytosol] + H+ [extracellular space] -> H+ [cytosol] + Spermidine [extracellular space]
   Genes: WP_010148324.1

36. Thiamine transport in via proton symport
   H+ [extracellular space] + Thiamin [extracellular space] -> H+ [cytosol] + Thiamin [cytosol]

37. Urea transport via facilitate diffusion
   Urea [extracellular space] <-> Urea [cytosol]
   Genes: WP_010147642.1

38. Uridine transport in via proton symport
   H+ [extracellular space] + Uridine [extracellular space] -> H+ [cytosol] + Uridine [cytosol]
   Genes: WP_010146212.1

Genes: WP_010146958.1, WP_010148376.1, WP_010148862.1, WP_010145990.1, WP_010147511.1, WP_010147335.1, WP_010147021.1, WP_010146212.1, WP_010147595.1, WP_010146813.1, WP_010146815.1, WP_010146816.1, WP_010146817.1, WP_010146677.1, WP_010147642.1, WP_010148148.1, WP_010145902.1, WP_010147905.1, WP_010149292.1, WP_010146122.1, WP_010146902.1, WP_010147226.1, WP_010147229.1, WP_010147230.1, WP_010147317.1, WP_010148265.1, WP_010148157.1, WP_010148579.1, WP_010146662.1, WP_010147985.1, WP_010146641.1, WP_010147344.1, WP_081480483.1, WP_010148324.1

Subsystem: Transport, extracellular